Organism: Homo sapiens
Modification: phosphorylation
Evidence: text mining, prediction, high-throughput screens or automatic expansion of pathway diagrams; not curated as such by hand; the effect may be indirect

Proteins and sites reported downstream:
PXN: Tyr118 [REACH; PMID 27669437]

Upstream protein: GIT2
Protein name: ARF GTPase-activating protein GIT2